One subsystem of EMBL GEMs Hahella chejuensis KCTC 2396, a genome-scale metabolic model of Hahella chejuensis KCTC 2396: 11 reactions and 4 genes.
The model file names no subsystems; reactions are grouped by the subsystem or pathway that their identifiers have in BiGG, VMH, KEGG or MetaCyc, so a group may be only a fragment of its pathway.

1. FASm220
   3 H+ + (S)-Methylmalonyl-CoA + 2 Nicotinamide adenine dinucleotide phosphate - reduced + Arachidic acid => CO2 + Coenzyme A + H2O + 2 Nicotinamide adenine dinucleotide phosphate + Methyl behenic acid  (cytosol)
   Genes: WP_011396806.1

2. FASm240
   3 H+ + (S)-Methylmalonyl-CoA + 2 Nicotinamide adenine dinucleotide phosphate - reduced + Methyl behenic acid => CO2 + Coenzyme A + H2O + 2 Nicotinamide adenine dinucleotide phosphate + Dimethyl lignoceric acid  (cytosol)
   Genes: WP_011396806.1

3. FASm260
   3 H+ + (S)-Methylmalonyl-CoA + 2 Nicotinamide adenine dinucleotide phosphate - reduced + Dimethyl lignoceric acid => CO2 + Coenzyme A + H2O + 2 Nicotinamide adenine dinucleotide phosphate + Tri-methyl hexacosanoate  (cytosol)
   Genes: WP_011396806.1

4. FASm280
   3 H+ + (S)-Methylmalonyl-CoA + 2 Nicotinamide adenine dinucleotide phosphate - reduced + Tri-methyl hexacosanoate => CO2 + Coenzyme A + H2O + 2 Nicotinamide adenine dinucleotide phosphate + Tetra-methyl octacosanoate  (cytosol)
   Genes: WP_011396806.1

5. PDIMAS
   2 H+ + 2 Tetra-methyl octacosanoate + Phthiocerol A => 2 H2O + Phthiocerol dimycocerosate A (Mtb)  (cytosol)

6. GGLUCT2
   5 L Glutamyl L alanine => L-Alanine + 5-Oxoproline  (cytosol)

7. ARACHTA
   Acyl carrier protein + Arachidyl coenzyme A <=> Coenzyme A + Eicosanoyl-ACP (n-C20:0)  (cytosol)

8. PREPTHS
   14 H+ + 2 Malonyl-CoA + 2 (S)-Methylmalonyl-CoA + 10 Nicotinamide adenine dinucleotide phosphate - reduced + Eicosanoyl-ACP (n-C20:0) => 2 CO2 + 4 Coenzyme A + 5 H2O + 10 Nicotinamide adenine dinucleotide phosphate + Phthiocerol precursor bound ACP  (cytosol)
   Genes: WP_011396803.1 and WP_011396806.1 and WP_011397299.1

9. PREPHACPH
   H2O + Phthiocerol precursor bound ACP => Acyl carrier protein + H+ + Phthiocerol precursor  (cytosol)
   Genes: WP_011400666.1

10. PHTHDLS
   H+ + Phthiocerol precursor => CO2 + Phthiodolone  (cytosol)

11. PHTHS
   S-Adenosyl-L-methionine + Nicotinamide adenine dinucleotide phosphate - reduced + Phthiodolone => S-Adenosyl-L-homocysteine + Nicotinamide adenine dinucleotide phosphate + Phthiocerol A  (cytosol)

Subsystem: Membrane Metabolism